Fluorobenzoate degradation - Haliscomenobacter hydrossis
KEGG pathway hhy00364
Organism: Haliscomenobacter hydrossis (Prokaryotes > Bacteria > Bacteroidota > Haliscomenobacter)
Genes are placed on KEGG's reference pathway by orthology. The organism may not use every step.
Class: Metabolism > Xenobiotics biodegradation and metabolism

Reactions:
  5-Fluoromuconolactone => 2-Maleylacetate. 5-Fluoromuconolactone + H2O <=> 2-Maleylacetate + Hydrofluoric acid (R08120, EC 3.1.1.45). Catalysed by carboxymethylenebutenolidase: Halhy_1364, Halhy_0012.
  4-Fluoromuconolactone => 2-Maleylacetate. 4-Fluoromuconolactone + H2O <=> 2-Maleylacetate + Hydrofluoric acid (R08121, EC 3.1.1.45). Catalysed by carboxymethylenebutenolidase: Halhy_1364, Halhy_0012.
